Organism: Punica granatum
Source: MapMan bin assignment (PLAZA 5.0)

Genes assigned to this bin (2):
- PGR004G0772
- PGR004G0276

MapMan bin: Cell cycle organisation > mitosis and meiosis > chromatin condensation > condensin II complex > component CAP-H2
Identifier: 13.3.1.3.3
Parent bin: Cell cycle organisation > mitosis and meiosis > chromatin condensation > condensin II complex
